A KEGG organism pathway
Organism: Prionailurus bengalensis (leopard cat) (Eukaryotes > Animals > Mammals > Carnivora)
The steps and any description are KEGG's general ones. This genome's genes are matched to them by orthology.

## Interactions and regulation (reference wiring, genes placed by orthology)
  CCL5 group (CCL5, CCL16, 122485250 [CCL3], 122485251 [CCL3], 122485224 [CCL8], 122485248 [CCL14], 122485249 [CCL15_23], 122484732 [CCL13], 122484731 [CCL7]) activates 122487176 [CCR1].
  CCL24 group (CCL5, CCL24, CCL26, CCL27, 122485249 [CCL15_23], 122484732 [CCL13], 122484731 [CCL7], 122474275 [CCL27]) activates 122487178 [CCR3].
  CCL20 activates CCR6.
  CCL1 activates CCR8.
  CXCL8 group (CXCL8, 122478797 [CXCL1_2_3], 122478798 [CXCL1_2_3], 122478800 [CXCL1_2_3], 122478799 [IL8]) activates 122481756 [CXCR1].
  CXCL12 activates CXCR4/ACKR3.
  IL10 activates the complex of IL10RB + IL10RA.
  TNF activates TNFRSF1A and TNFRSF1B.
  LTA activates TNFRSF1A, LTBR, TNFRSF1B and TNFRSF14.
  TNFSF14 activates LTBR and TNFRSF14.
  CCL17/CCL22/CCL5 activates CCR4.
  122478797 [CXCL1_2_3] group (CXCL8, 122478797 [CXCL1_2_3], 122478798 [CXCL1_2_3], 122478800 [CXCL1_2_3], 122478799 [IL8], 122478801 [PPBP]) activates CXCR2.
  IL6 activates IL6R.
  CCL27 group (CCL27, 122485224 [CCL8], 122484732 [CCL13], 122484731 [CCL7], 122485223 [CCL2], 122474275 [CCL27]) activates CCR2.
  CCL25 activates CCR9/ACKR4.
  IL2 activates the complex of IL2RG + IL2RB + IL2RA and the complex of IL2RG + IL2RB.
  TNFSF10 activates 122484112 [TNFRSF10A_B].
  122485250 [CCL3] group (CCL5, 122485250 [CCL3], 122485251 [CCL3], 122485252 [CCL4], 122485224 [CCL8]) activates 122487181 [CCR5].
  CCL27/122474275 [CCL27] activates CCR10.
  CXCL9 group (CXCL9, CXCL10, CXCL11, CXCL13, 122468249 [PF4]) activates CXCR3.
  CXCL13 activates CXCR5.
  122475684 [XCL] activates XCR1.
  IL18 activates the complex of IL18RAP + IL18R1.
  CCL19/CCL21 activates ACKR4/CCR7.
  CX3CL1 activates CX3CR1.
  IL19/IL20/IL24 activates the complex of IL20RB + IL20RA.
  IL34 activates CSF1R.
  CSF1 activates CSF1R.
  IL20/IL24 activates the complex of IL20RB + IL22RA1.

## Genes
  122468249: platelet factor 4-like [K05407]
  CCL24 (122471352): C-C motif chemokine 24 [K21097]
  CCL26 (122472088): C-C motif chemokine 26 [K21096]
  IL2RA (122472215): interleukin-2 receptor subunit alpha [K05068]
  IL2RB (122472705): LOW QUALITY PROTEIN: interleukin-2 receptor subunit beta [K05069]
  LTBR (122473519): tumor necrosis factor receptor superfamily member 3 [K03159]
  TNFRSF1A (122473857): tumor necrosis factor receptor superfamily member 1A [K03158]
  CCL27 (122474274): C-C motif chemokine 27 [K16598]
  122474275: C-C motif chemokine 27 [K16598]
  CCL19 (122474276): C-C motif chemokine 19 [K05512]
  CCL21 (122474277): C-C motif chemokine 21 [K16062]
  122475684: C motif chemokine [K05507]
  IL24 (122475688): interleukin-24 [K22668]
  IL10 (122475789): interleukin-10 [K05443]
  IL20 (122475912): interleukin-20 [K22667]
  IL19 (122476115): interleukin-19 [K05444]
  IL6R (122476366): interleukin-6 receptor subunit alpha [K05055]
  IL2 (122476434): interleukin-2 [K05429]
  IL2RG (122477318): cytokine receptor common subunit gamma [K05070]
  CXCR3 (122477459): C-X-C chemokine receptor type 3 [K04188]
  TNF (122478253): tumor necrosis factor [K03156]
  LTA (122478259): lymphotoxin-alpha [K05468]
  CXCL13 (122478759): C-X-C motif chemokine 13 isoform X1 [K10032]
  CXCL9 (122478775): C-X-C motif chemokine 9 isoform X1 [K05416]
  CXCL10 (122478776): C-X-C motif chemokine 10 [K12671]
  CXCL11 (122478777): C-X-C motif chemokine 11 [K12672]
  122478797: C-X-C motif chemokine 1/2/3 [K05505]
  122478798: C-X-C motif chemokine 1/2/3 [K05505]
  122478799: C-X-C motif chemokine 15-like [K10030]
  122478800: C-X-C motif chemokine 1/2/3 [K05505]
  122478801: platelet basic protein [K10029]
  CXCL8 (122478804): interleukin-8 [K10030]
  CCL20 (122479738): C-C motif chemokine 20 isoform X1 [K14625]
  TNFRSF14 (122479828): tumor necrosis factor receptor superfamily member 14 isoform X1 [K05152]
  TNFRSF1B (122479941): tumor necrosis factor receptor superfamily member 1B [K05141]
  CSF1 (122480903): macrophage colony-stimulating factor 1 isoform X1 [K05453]
  CXCR4 (122481291): C-X-C chemokine receptor type 4 [K04189]
  CXCR2 (122481755): C-X-C chemokine receptor type 2 [K05050]
  122481756: C-X-C chemokine receptor type 2-like [K04175]
  ACKR3 (122481952): atypical chemokine receptor 3 isoform X1 [K04304]
  IL22RA1 (122482096): interleukin-22 receptor subunit alpha-1 [K05138]
  IL18 (122482962): interleukin-18 isoform X1 [K05482]
  IL10RA (122483016): interleukin-10 receptor subunit alpha [K05134]
  CXCR5 (122483042): C-X-C chemokine receptor type 5 [K04190]
  122484112: tumor necrosis factor receptor superfamily member 25-like isoform X1 [K04722]
  122484731: C-C motif chemokine 7 [K05509]
  122484732: C-C motif chemokine 13-like [K16595]
  CCL1 (122484733): C-C motif chemokine 1 [K05514]
  122485223: C-C motif chemokine 2 [K14624]
  122485224: C-C motif chemokine 8 [K16596]
  CCL5 (122485244): C-C motif chemokine 5 [K12499]
  CCL16 (122485246): C-C motif chemokine 16 isoform X1 [K21093]
  122485248: C-C motif chemokine 14 [K21092]
  122485249: C-C motif chemokine 15/23 [K05511]
  122485250: C-C motif chemokine 3-like [K05408]
  122485251: C-C motif chemokine 3 [K05408]
  122485252: C-C motif chemokine 4 [K12964]
  CCR7 (122485510): C-C chemokine receptor type 7 [K04182]
  CCR10 (122485617): C-C chemokine receptor type 10 [K04185]
  TNFSF14 (122486795): tumor necrosis factor ligand superfamily member 14 [K05477]
  CCL25 (122486825): C-C motif chemokine 25 [K13072]
  CCR9 (122487172): C-C chemokine receptor type 9 [K04184]
  XCR1 (122487175): chemokine XC receptor 1 [K04193]
  122487176: C-C chemokine receptor type 1-like [K04176]
  122487178: C-C chemokine receptor type 3-like [K04178]
  CCR2 (122487180): C-C chemokine receptor type 2 [K04177]
  122487181: C-C chemokine receptor type 5-like [K04180]
  CXCL14 (122487600): C-X-C motif chemokine 14 [K10033]
  IL6 (122487989): interleukin-6 [K05405]
  IL6ST (122489075): interleukin-6 receptor subunit beta [K05060]
  CCR6 (122490185): C-C chemokine receptor type 6 [K04181]
  IL20RA (122490395): interleukin-20 receptor subunit alpha isoform X1 [K05136]
  IL10RB (122491225): interleukin-10 receptor subunit beta [K05135]
  TNFSF10 (122491727): tumor necrosis factor ligand superfamily member 10 [K04721]
  IL20RB (122491949): interleukin-20 receptor subunit beta isoform X1 [K05137]
  ACKR4 (122491989): atypical chemokine receptor 4 [K04186]
  CX3CR1 (122492135): CX3C chemokine receptor 1 isoform X1 [K04192]
  CCR4 (122492190): C-C chemokine receptor type 4 [K04179]
  CCR8 (122492427): C-C chemokine receptor type 8 [K04183]
  CXCL12 (122492994): stromal cell-derived factor 1 isoform X1 [K10031]
  CSF1R (122493494): macrophage colony-stimulating factor 1 receptor [K05090; EC 2.7.10.1]
  CCL22 (122494248): C-C motif chemokine 22 [K21095]
  CX3CL1 (122494249): fractalkine isoform X1 [K05508]
  CCL17 (122494250): C-C motif chemokine 17 [K21083]
  IL34 (122494447): interleukin-34 isoform X1 [K22633]
  IL18RAP (122496683): interleukin-18 receptor accessory protein [K05174]
  IL18R1 (122496684): interleukin-18 receptor 1 [K05173]

The pathway described above: Viral protein interaction with cytokine and cytokine receptor - Prionailurus bengalensis (leopard cat)
KEGG pathway pbg04061
Class: Environmental Information Processing > Signaling molecules and interaction

Viruses have evolved diverse mechanisms to evade detection and destruction by the immune system, including copying and repurposing host cytokine and cytokine receptor genes. Viral cytokines and cytokine receptors, together with a group of structurally unique, soluble, cytokine-binding or cytokine receptor-binding proteins, represent the three major molecular strategies for subversion and modulation of the host cytokine networks mainly in large DNA viruses. Viral cytokines and cytokine receptor homologs, including other binding proteins, may activate or inhibit cytokine signaling and possibly affect different aspects of immunity.
